Organism: Cryobacterium lyxosi. Proteins placed by automatic annotation (unreviewed entries).

Sub-pathway: L-isoleucine from 2-oxobutanoate
Step 1 of 4: acetolactate synthase (EC 2.2.1.6). Genes: E3T27_06070 (A0A4R8ZIN6), ilvN (E3T27_06075, A0A4R8ZJ82)
  2 pyruvate + H(+) = (2S)-2-acetolactate + CO2 [RHEA:25249]
Step 2 of 4: ketol-acid reductoisomerase (NADP(+)) (EC 1.1.1.86); ketol-acid reductoisomerase [NAD(P)(+)] (EC 1.1.1.383). Genes: ilvC (E3T27_06080, A0A4R8ZGI3)
  (2R)-2,3-dihydroxy-3-methylbutanoate + NADP(+) = (2S)-2-acetolactate + NADPH + H(+) [RHEA:22068]
  (2R,3R)-2,3-dihydroxy-3-methylpentanoate + NADP(+) = (S)-2-ethyl-2-hydroxy-3-oxobutanoate + NADPH + H(+) [RHEA:13493]
Step 3 of 4: dihydroxy-acid dehydratase (EC 4.2.1.9). Genes: ilvD (E3T27_06065, A0A4V3IPB6)
  (2R)-2,3-dihydroxy-3-methylbutanoate = 3-methyl-2-oxobutanoate + H2O [RHEA:24809]
  (2R,3R)-2,3-dihydroxy-3-methylpentanoate = (S)-3-methyl-2-oxopentanoate + H2O [RHEA:27694]
Step 4 of 4: branched-chain-amino-acid transaminase (EC 2.6.1.42). Genes: E3T27_06140 (A0A4R8ZGQ1)
  L-valine + 2-oxoglutarate = 3-methyl-2-oxobutanoate + L-glutamate [RHEA:24813]
  L-leucine + 2-oxoglutarate = 4-methyl-2-oxopentanoate + L-glutamate [RHEA:18321]
  L-isoleucine + 2-oxoglutarate = (S)-3-methyl-2-oxopentanoate + L-glutamate [RHEA:24801]

Not placed at a step:
Other members. Genes: E3T27_03900 (A0A4R8ZHL9)

Pathway: L-isoleucine biosynthesis (amino-acid biosynthesis) in Cryobacterium lyxosi.
